Gut microbiome atlas model msp_1827: Phenylalanine metabolism
Organism: unclassified Bacteroidales (metagenomic species pangenome msp_1827)
7 reactions.
The model file names no subsystems; reactions are grouped by the subsystem or pathway that their identifiers have in BiGG, VMH, KEGG or MetaCyc, so a group may be only a fragment of its pathway.

reaction | equation | compartment | EC | gene rule | PMID
rxn00493: L-Phenylalanine:2-oxoglutarate aminotransferase | 2-Oxoglutarate + L-Phenylalanine ⇌ L-Glutamate + Phenylpyruvate | cytosol | 2.6.1.1, 2.6.1.1, 2.6.1.9, 2.6.1.5, 2.6.1.57, 2.6.1.58, 2.6.1.9 | - | -
rxn00540: 4-hydroxy-2-oxopentanoate pyruvate-lyase | Pyruvate + Acetaldehyde ⇌ 4-Hydroxy-2-oxovalerate | cytosol | 4.1.3.39 | - | -
rxn01426: S-Adenosyl-L-methionine:caffeoyl-CoA 3-O-methyltransferase | S-Adenosyl-L-methionine + Caffeoyl-CoA → S-Adenosyl-homocysteine + H+ + Feruloyl-CoA | cytosol | 2.1.1.104 | - | -
rxn01610: Phenylpropanoate:NAD+ delta2-oxidoreductase | NADH + H+ + (E)-Cinnamate → NAD + Phenylpropanoate | cytosol | 1.3.1.31 | - | -
rxn01843: 2-phenylacetamide amidohydrolase | H2O + H+ + 2-Phenylacetamide ⇌ NH3 + PACT | cytosol | 3.5.1.4 | - | -
rxn01893: 2-oxopent-4-enoate hydratase | H2O + Oxopent-4-enoate → 4-Hydroxy-2-oxovalerate | cytosol | 4.2.1.80 | - | -
rxn04750: (S)-3-hydroxyacyl-CoA:NAD+ oxidoreductase | NADH + H+ + 3-Oxoadipyl-CoA → NAD + (3S)-3-Hydroxyadipyl-CoA | cytosol | 1.1.1.35 | - | -